One subsystem of EMBL GEMs Haemophilus somnus 2336, a genome-scale metabolic model of Haemophilus somnus 2336: 42 reactions and 31 genes.
The model file names no subsystems; reactions are grouped by the subsystem or pathway that their identifiers have in BiGG, VMH, KEGG or MetaCyc, so a group may be only a fragment of its pathway.

1. KDO(2)-lipid IV A transport via ABC system (periplasm to extracellular)
   ATP [cytosol] + H2O [cytosol] + KDO(2)-lipid IV(A) [periplasm] => ADP [cytosol] + H+ [cytosol] + Phosphate [cytosol] + KDO(2)-lipid IV(A) [extracellular space]
   Genes: lptC [WP_012340726_1] and lptA [WP_012340727_1] and lptB [WP_012340728_1] and lptG [WP_012340862_1] and lptF [WP_012340863_1]

2. 3-deoxy -D-manno-octulosonic -acid 8-phosphate synthase, EC 2.5.1.55
   D-Arabinose 5-phosphate + H2O + Phosphoenolpyruvate => 3-Deoxy-D-manno-octulosonate 8-phosphate + Phosphate  (cytosol)
   Genes: kdsA [WP_012340566_1]

3. 3-deoxy-manno-octulosonate-8-phosphatase, EC 3.1.3.45
   H2O + 3-Deoxy-D-manno-octulosonate 8-phosphate => 3-Deoxy-D-manno-2-octulosonate + Phosphate  (cytosol)
   Genes: HSM_RS07190 [WP_012340545_1]

4. 3-deoxy-manno-octulosonate cytidylyltransferase, EC 2.7.7.38
   CTP + 3-Deoxy-D-manno-2-octulosonate => CMP-3-deoxy-D-manno-octulosonate + Diphosphate  (cytosol)
   Genes: kdsB [WP_012341796_1]

5. 3-deoxy-D-manno-octulosonic acid transferase, EC 2.4.99.12
   CMP-3-deoxy-D-manno-octulosonate + 2,3,2'3'-Tetrakis(beta-hydroxymyristoyl)-D-glucosaminyl-1,6-beta-D-glucosamine 1,4'-bisphosphate => CMP + H+ + KDO-lipid IV(A)  (cytosol)
   Genes: waaA [WP_012341264_1]

6. 3-deoxy-D-manno-octulosonic acid transferase, EC 2.4.99.13
   CMP-3-deoxy-D-manno-octulosonate + KDO-lipid IV(A) => CMP + H+ + KDO(2)-lipid IV(A)  (cytosol)
   Genes: waaA [WP_012341264_1]

7. Endotoxin Synthesis (lauroyl transferase), EC 2.3.1.241
   Dodecanoyl-ACP (n-C12:0ACP) + KDO(2)-lipid IV(A) => Acyl carrier protein + KDO(2)-lipid IV(A) with laurate  (cytosol)
   Genes: HSM_RS04790 [WP_012341732_1]

8. UDP-N-acetylglucosamine acyltransferase, EC 2.3.1.129
   (R)-3-Hydroxytetradecanoyl-[acyl-carrier protein] + UDP-N-acetyl-D-glucosamine <=> Acyl carrier protein + UDP-3-O-(3-hydroxytetradecanoyl)-N-acetylglucosamine  (cytosol)
   Genes: lpxA [WP_012341126_1] or (acpP [WP_011608321_1] and lpxA [WP_012341126_1])

9. UDP-3-O-acetylglucosamine deacetylase, EC 3.5.1.108
   H2O + UDP-3-O-(3-hydroxytetradecanoyl)-N-acetylglucosamine => Acetate + UDP-3-O-(3-hydroxytetradecanoyl)-D-glucosamine  (cytosol)
   Genes: lpxC [WP_012341458_1]

10. UDP-3-O-(3-hydroxymyristoyl)glucosamine acyltransferase, EC 2.3.1.191
   (R)-3-Hydroxytetradecanoyl-[acyl-carrier protein] + UDP-3-O-(3-hydroxytetradecanoyl)-D-glucosamine => Acyl carrier protein + H+ + UDP-2,3-bis(3-hydroxytetradecanoyl)glucosamine  (cytosol)
   Genes: lpxD [WP_012340599_1]

11. Lipid A disaccaride synthase, EC 2.4.1.182
   2,3-Bis(3-hydroxytetradecanoyl)-beta-D-glucosaminyl 1-phosphate + UDP-2,3-bis(3-hydroxytetradecanoyl)glucosamine => H+ + Lipid A Disaccharide + UDP  (cytosol)
   Genes: lpxB [WP_012341127_1]

12. Tetraacyldisaccharide 4'kinase, EC 2.7.1.130
   ATP + Lipid A Disaccharide => ADP + H+ + 2,3,2'3'-Tetrakis(beta-hydroxymyristoyl)-D-glucosaminyl-1,6-beta-D-glucosamine 1,4'-bisphosphate  (cytosol)
   Genes: lpxK [WP_012341794_1]

13. UDP-sugar hydrolase, EC 3.6.1.54
   H2O + UDP-2,3-bis(3-hydroxytetradecanoyl)glucosamine => 2 H+ + 2,3-Bis(3-hydroxytetradecanoyl)-beta-D-glucosaminyl 1-phosphate + UMP  (cytosol)
   Genes: lpxH [WP_012340878_1]

14. Endotoxin Synthesis (myristoyl transferase), EC 2.3.1.243
   KDO(2)-lipid IV(A) with laurate + Myristoyl-ACP (n-C14:0ACP) => Acyl carrier protein + KDO(2)-lipid (A)  (cytosol)
   Genes: lpxM [WP_012341217_1]

15. Heptosyltransferase I (LPS core synthesis), EC 2.4
   ADP-L-glycero-D-manno-heptose + KDO(2)-lipid (A) => ADP + H+ + Heptosyl-kdo2-lipidA  (cytosol)
   Genes: rfaC [WP_012341246_1]

16. Heptosyltransferase II (LPS core synthesis), EC 2
   ADP-L-glycero-D-manno-heptose + Heptosyl-kdo2-lipidA => ADP + H+ + Heptosyl-heptosyl-kdo2-lipidA  (cytosol)
   Genes: waaF [WP_012341245_1]

17. LPS heptose kinase I (LPS core synthesis)
   ATP + Heptosyl-heptosyl-kdo2-lipidA => ADP + H+ + Phospho-heptosyl-heptosyl-kdo2-lipidA  (cytosol)

18. Heptosyltransferase III (LPS core synthesis)
   ADP-L-glycero-D-manno-heptose + Phospho-heptosyl-heptosyl-kdo2-lipidA => ADP + H+ + Heptosyl-phospho-heptosyl-heptosyl-kdo2-lipidA  (cytosol)

19. LPS heptose kinase II (LPS core synthesis)
   ATP + Heptosyl-phospho-heptosyl-heptosyl-kdo2-lipidA => ADP + H+ + Phospho-heptosyl-phospho-heptosyl-heptosyl-kdo2-lipidA  (cytosol)

20. 3-deoxy-D-manno-octulosonic acid transferase III (LPS core biosynthesis)
   CMP-3-deoxy-D-manno-octulosonate + Phospho-heptosyl-phospho-heptosyl-heptosyl-kdo2-lipidA => CMP + H+ + Kdo-phospho-heptosyl-phospho-heptosyl-heptosyl-kdo2-lipidA  (cytosol)

21. Rhamnosyltransferase I (LPS core biosynthesis)
   DTDP-L-rhamnose + Kdo-phospho-heptosyl-phospho-heptosyl-heptosyl-kdo2-lipidA => DTDP + H+ + Inner core oligosaccharide lipid A (E coli)  (cytosol)

22. Glucosyltransferase I (LPS core synthesis)
   Inner core oligosaccharide lipid A (E coli) + UDPglucose => Glucosyl-inner core oligosaccharide lipid A + H+ + UDP  (cytosol)

23. Galactosyltransferase I (LPS core synthesis)
   Glucosyl-inner core oligosaccharide lipid A + UDPglucose => Galactosyl-glucosyl-inner core oligosaccharide lipid A + H+ + UDP  (cytosol)

24. Glucosyltransferase II (LPS core synthesis)
   Galactosyl-glucosyl-inner core oligosaccharide lipid A + UDPglucose => Glucosyl-galactosyl-glucosyl-inner core oligosaccharide lipid A + H+ + UDP  (cytosol)
   Genes: WP_052292870.1

25. Glucosyltransferase III (LPS core synthesis)
   Glucosyl-galactosyl-glucosyl-inner core oligosaccharide lipid A + UDPglucose => Glucosyl-glucosyl-galactosyl-glucosyl-inner core oligosaccharide lipid A + H+ + UDP  (cytosol)
   Genes: HSM_RS06380 [WP_012340403_1]

26. Heptosyltransferase IV (LPS core synthesis), EC 2.4.1.56
   ADP-L-glycero-D-manno-heptose + Glucosyl-glucosyl-galactosyl-glucosyl-inner core oligosaccharide lipid A => ADP + Core oligosaccharide lipid A + H+  (cytosol)

27. Core oligosaccharide lipid A transport via ABC system (periplasm)
   ATP [cytosol] + Core oligosaccharide lipid A [cytosol] + H2O [cytosol] => ADP [cytosol] + H+ [cytosol] + Phosphate [cytosol] + Core oligosaccharide lipid A [periplasm]
   Genes: msbA [WP_041605303_1]

28. Core oligosaccharide lipid A transport via ABC system (periplasm to extracellular)
   ATP [cytosol] + H2O [cytosol] + Core oligosaccharide lipid A [periplasm] => ADP [cytosol] + H+ [cytosol] + Phosphate [cytosol] + Core oligosaccharide lipid A [extracellular space]
   Genes: lptC [WP_012340726_1] and lptA [WP_012340727_1] and lptB [WP_012340728_1] and lptG [WP_012340862_1] and lptF [WP_012340863_1]

29. Lipid A transport via ABC system (periplasm)
   ATP [cytosol] + H2O [cytosol] + KDO(2)-lipid (A) [cytosol] => ADP [cytosol] + H+ [cytosol] + Phosphate [cytosol] + KDO(2)-lipid (A) [periplasm]
   Genes: HSM_RS02155 [WP_012341266_1] or msbA [WP_041605303_1]

30. Lipid A transport via ABC system (periplasm to extracellular)
   ATP [cytosol] + H2O [cytosol] + KDO(2)-lipid (A) [periplasm] => ADP [cytosol] + H+ [cytosol] + Phosphate [cytosol] + KDO(2)-lipid (A) [extracellular space]
   Genes: lptC [WP_012340726_1] and lptA [WP_012340727_1] and lptB [WP_012340728_1] and lptG [WP_012340862_1] and lptF [WP_012340863_1]

31. Phosphoethanolamine transferase (c-C16:1)
   KDO(2)-lipid (A) + Phosphatidylethanolamine (dihexadec-9enoyl, n-C16:1) => 1,2-Diacyl-sn-glycerol (dihexadec-9-enoyl, n-C16:1) + Phosphoethanolamine KDO(2)-lipid (A)  (periplasm)

32. Phosphoethanolamine lipid A transport via ABC system (periplasm to extracellular)
   ATP [cytosol] + H2O [cytosol] + Phosphoethanolamine KDO(2)-lipid (A) [periplasm] => ADP [cytosol] + H+ [cytosol] + Phosphate [cytosol] + Phosphoethanolamine KDO(2)-lipid (A) [extracellular space]
   Genes: lptC [WP_012340726_1] and lptA [WP_012340727_1] and lptB [WP_012340728_1] and lptG [WP_012340862_1] and lptF [WP_012340863_1]

33. Phosphoethanolamine transferase (c-C16:1)
   KDO(2)-lipid (A) + Phosphatidylethanolamine (dioctadec-11-enoyl, n-C18:1) => 1,2-Diacyl-sn-glycerol (dioctadec-11-enoyl, n-C18:1) + Phosphoethanolamine KDO(2)-lipid (A)  (periplasm)

34. Endotoxin Synthesis (palmitoleoyl ACP)
   Cis-hexadec-9-enoyl-[acyl-carrier protein] (n-C16:1) + KDO(2)-lipid IV(A) => Acyl carrier protein + KDO(2)-lipid IV(A) with palmitoleoyl  (cytosol)

35. Endotoxin Synthesis (myristoyl transferase)
   KDO(2)-lipid IV(A) with palmitoleoyl + Myristoyl-ACP (n-C14:0ACP) => Acyl carrier protein + Cold adapted KDO(2)-lipid (A)  (cytosol)
   Genes: lpxM [WP_012341217_1]

36. Lipid (cold) A transport via ABC system (periplasm)
   ATP [cytosol] + H2O [cytosol] + Cold adapted KDO(2)-lipid (A) [cytosol] => ADP [cytosol] + H+ [cytosol] + Phosphate [cytosol] + Cold adapted KDO(2)-lipid (A) [periplasm]
   Genes: msbA [WP_041605303_1]

37. Cold lipid A transport via ABC system (periplasm to extracellular)
   ATP [cytosol] + H2O [cytosol] + Cold adapted KDO(2)-lipid (A) [periplasm] => ADP [cytosol] + H+ [cytosol] + Phosphate [cytosol] + Cold adapted KDO(2)-lipid (A) [extracellular space]
   Genes: lptC [WP_012340726_1] and lptA [WP_012340727_1] and lptB [WP_012340728_1] and lptG [WP_012340862_1] and lptF [WP_012340863_1]

38. Sedoheptulose 7-phosphate isomerase, EC 5.3.1.28
   Sedoheptulose 7-phosphate => D-Glycero-D-manno-heptose 7-phosphate  (cytosol)
   Genes: HSM_RS06250 [WP_011608891_1] or alsR [WP_012341388_1] or lpcA [WP_012341650_1]

39. D-glycero-D-manno-heptose 7-phosphate kinase
   ATP + D-Glycero-D-manno-heptose 7-phosphate => ADP + D-Glycero-D-manno-heptose 1,7-bisphosphate + H+  (cytosol)
   Genes: hldE [WP_012341733_1]

40. D-glycero-D-manno-heptose 1,7-bisphosphate phosphatase
   D-Glycero-D-manno-heptose 1,7-bisphosphate + H2O => D-Glycero-D-manno-heptose 1-phosphate + Phosphate  (cytosol)
   Genes: gmhB [WP_012341404_1]

41. D-glycero-D-manno-hepose 1-phosphate adenyltransferase, EC 2.7.7.70
   ATP + D-Glycero-D-manno-heptose 1-phosphate + H+ => ADP-D-glycero-D-manno-heptose + Diphosphate  (cytosol)
   Genes: hldE [WP_012341733_1]

42. ADP-D-glycero-D-manno-heptose epimerase, EC 5.1.3.20
   ADP-D-glycero-D-manno-heptose => ADP-L-glycero-D-manno-heptose  (cytosol)
   Genes: denD [WP_011608174_1] or rfaD [WP_011609759_1]

Subsystem: Lipopolysaccharide Biosynthesis / Recycling